Organism: Celeribacter baekdonensis B30. Proteins placed by automatic annotation (unreviewed entries).

Sub-pathway: xanthine from guanine
Step 1 of 1: guanine deaminase (EC 3.5.4.3). Genes: B30_14399 (K2JXV3)
  guanine + H2O + H(+) = xanthine + NH4(+) [RHEA:14665]

Pathway: guanine degradation (purine metabolism) in Celeribacter baekdonensis B30.
